Pathway: Glycosphingolipid biosynthesis - globo and isoglobo series - Theobroma cacao (cacao)
KEGG pathway tcc00603
Organism: Theobroma cacao (cacao) (Eukaryotes > Plants > Eudicots > Mallow family)
Projected from a reference pathway through KEGG orthologs, so not all of it need apply to this organism.
Class: Metabolism > Glycan biosynthesis and metabolism

## Reactions
Lactosylceramide => Globotriaosylceramide. UDP-D-galactose + Lactosylceramide <=> UDP + Globotriaosylceramide (R05960, EC 2.4.1.228). Catalysed by lactosylceramide 4-alpha-galactosyltransferase: 18596888, 18597570, 18597572, 18597573.
Globotriaosylceramide => Lactosylceramide. H2O + Globotriaosylceramide <=> D-Galactose + Lactosylceramide (R05961, EC 3.2.1.22). Catalysed by alpha-galactosidase: LOC18587492 (18587492), LOC18595303 (18595303), LOC18596902 (18596902), LOC18604425 (18604425), LOC18608411 (18608411), AGAL1 (18608418).
Globoside => Globotriaosylceramide. H2O + Globoside <=> N-Acetyl-D-galactosamine + Globotriaosylceramide (R05963, EC 3.2.1.52). Catalysed by hexosaminidase: HEXO1 (18586241), HEXO3 (18598700), HEXO2 (18599893).
Globoside => IV4-alpha-Gal-Gb4Cer. UDP-D-galactose + Globoside <=> UDP + IV4-alpha-Gal-Gb4Cer (R11376, EC 2.4.1.228). Catalysed by lactosylceramide 4-alpha-galactosyltransferase: 18596888, 18597570, 18597572, 18597573.
NORint => NOR2 antigen. UDP-D-galactose + NORint <=> UDP + NOR2 antigen (R11377, EC 2.4.1.228). Catalysed by lactosylceramide 4-alpha-galactosyltransferase: 18596888, 18597570, 18597572, 18597573.

## Compounds on the reference map, across all species
Lactosylceramide; Globotriaosylceramide; Globoside; Forssman antigen; IV3GalNAcb-Gb4Cer; Galactosylgloboside; Monosialylgalactosylgloboside; Globo-H; V3(NeuAc)2-Gb5Cer; (Gal)3 (GalNAc)1 (Glc)1 (Neu5Ac)2 (Cer)1; (Gal)3 (GalNAc)1 (Glc)1 (GlcNAc)1 (Cer)1; (Gal)4 (GalNAc)1 (Glc)1 (GlcNAc)1 (Cer)1; (Gal)4 (GalNAc)1 (Glc)1 (GlcNAc)1 (LFuc)1 (Cer)1; GalGb3Cer; (Gal)4 (Glc)1 (Cer)1; (Gal)5 (Glc)1 (Cer)1; Disialosylglobopentaosylceramide; iGb4-Cer; iGb3-Cer; Globo-A; (Gal)2 (GalNAc)2 (Glc)1 (Cer)1; IV4-alpha-Gal-Gb4Cer; NORint; NOR2 antigen; Globo-B

## Related pathways
Sphingolipid metabolism
